Pathway: Tryptophan metabolism - Alienimonas californiensis
KEGG pathway acaf00380
Organism: Alienimonas californiensis (Prokaryotes > Bacteria > Planctomycetota > Alienimonas)
Derived from the reference map by orthology, which does not show that the pathway is active here.
Class: Metabolism > Amino acid metabolism

Reactions:
- 3-Hydroxyanthranilate => Cinnavalininate. 2 3-Hydroxyanthranilate + 4 Oxygen <=> Cinnavalininate + 2 Superoxide + 2 Hydrogen peroxide + 2 H+ (R02670, EC 1.11.1.21, 1.11.1.6). Catalysed by catalase: katE (CA12_06740); catalase-peroxidase: katG (CA12_05540).
- Indole-3-acetaldehyde => Indole-3-acetate. Indole-3-acetaldehyde + NAD+ + H2O <=> Indole-3-acetate + NADH + H+ (R02678, EC 1.2.1.3). Catalysed by aldehyde dehydrogenase (NAD+): puuC (CA12_08790).
- (Indol-3-yl)acetamide => Indole-3-acetate. (Indol-3-yl)acetamide + H2O <=> Indole-3-acetate + Ammonia (R03096, EC 3.5.1.4). Catalysed by amidase: gatA_1 (CA12_18660).
- 2-Oxoadipate => Glutaryl-CoA. 2-Oxoadipate + CoA + NAD+ <=> Glutaryl-CoA + CO2 + NADH + H+ (R01933, EC 1.2.1.-). Catalysed by dihydrolipoyl dehydrogenase: lpd3 (CA12_13070), lpdA (CA12_20170); 2-oxoglutarate dehydrogenase E2 component (dihydrolipoamide succinyltransferase): sucB (CA12_13510).
- 5-Hydroxyindoleacetaldehyde => 5-Hydroxyindoleacetate. 5-Hydroxyindoleacetaldehyde + NAD+ + H2O <=> 5-Hydroxyindoleacetate + H+ + NADH (R04903, EC 1.2.1.3). Catalysed by aldehyde dehydrogenase (NAD+): puuC.
